Carotenoid biosynthesis

Organism: Olea europaea var. sylvestris
Source: Plant Reactome R-OES-1119449; GO: carotenoid biosynthetic process (GO:0016117)

Inferred computationally, by protein orthology, from the curated rice pathway; names of forms and residue numbers follow that pathway's proteins.

Part of: Secondary metabolism

Steps, following the curated links (steps without a link are placed after those that make their inputs):

Reaction 1: Carotene 7,8-desaturase
Reaction: O2 + hydrogen donor + neurosporene → hydrogen acceptor + trans-lycopene + H2O
Takes place in: plastid stroma
Enzyme or catalyst: OE9A116262, 9,9'-di-cis-zeta-carotene desaturase activity (EC 1.3.5.6)
Where:
  trans-lycopene = lycopene
Followed by: step 2

Reaction 2: trans-lycopene->gamma-carotene
Reaction: trans-lycopene → gamma-carotene
Takes place in: plastid stroma
Enzyme or catalyst: OE9A121566
Followed by: step 3

Reaction 3: gamma-carotene->beta-carotene
Reaction: gamma-carotene → beta-carotene
Takes place in: plastid stroma
Enzyme or catalyst: OE9A121566

Reaction 4: zeaxanthin+NAD(P)H+H++O2->antheraxanthin+NAD(P)++H2O
Reaction: zeaxanthin + NAD(P)H + O2 + H+ → antheraxanthin + NAD(P)+ + H2O
Takes place in: plastid stroma
Where:
  NAD(P)H = any of NADH, NADPH
  NAD(P)+ = any of NAD+, NADP+
Followed by: step 5

Reaction 5: antheraxanthin+NAD(P)H+H++O2->violaxanthin+NAD(P)++H2O
Reaction: antheraxanthin + NAD(P)H + O2 + H+ → violaxanthin + NAD(P)+ + H2O
Takes place in: plastid stroma
Enzyme or catalyst: Homologues of zeaxanthin epoxidase (LOC_OS04G37619.1), zeaxanthin epoxidase activity (EC 1.14.15.21)
Where:
  violaxanthin = all-trans-violaxanthin
  Homologues of zeaxanthin epoxidase (LOC_OS04G37619.1) = any of OE9A025381, OE9A058305, OE9A037081
Followed by: step 6

Reaction 6: violaxanthin+L-ascorbate->antheraxanthin+L-dehydro-ascorbate+H2O
Reaction: violaxanthin + L-ascorbate → antheraxanthin + L-dehydro-ascorbate + H2O
Takes place in: plastid stroma
Enzyme or catalyst: OE9A016350 [cytosol], violaxanthin de-epoxidase activity (EC 1.23.5.1)
Followed by: step 5

Reaction 7: Geranylgeranyl-diphosphate geranylgeranyltransferase
Reaction: 2 geranylgeranyl diphosphate → prephytoene diphosphate + PPi
Takes place in: plastid stroma
Enzyme or catalyst: Homologues of phytoene synthase (LOC_OS06G51290.1), 15-cis-phytoene synthase activity
Where:
  geranylgeranyl diphosphate = 2-trans,6-trans,10-trans-geranylgeranyl diphosphate
  prephytoene diphosphate = (1R,2R,3R)-prephytoene diphosphate
  Homologues of phytoene synthase (LOC_OS06G51290.1) = any of OE9A016716, OE9A099609
Followed by: step 8

Reaction 8: prephytoene diphosphate->phytoene+diphosphate
Reaction: prephytoene diphosphate → phytoene + PPi
Takes place in: plastid stroma
Enzyme or catalyst: Homologues of phytoene synthase (LOC_OS06G51290.1), 15-cis-phytoene synthase activity
Where:
  phytoene = all-trans-phytoene

Reaction 9: delta-carotene->alpha-carotene
Reaction: delta-carotene → alpha-carotene
Takes place in: plastid stroma
Enzyme or catalyst: OE9A121566

Reaction 10: zeinoxanthin+NADPH+O2->lutein+NADP++H2O
Reaction: zeinoxanthin + O2 + NADPH → lutein + H2O + NADP+
Takes place in: plastid stroma
Enzyme or catalyst: OE9A109763

Members (9): OE9A016350, OE9A016716, OE9A025381, OE9A037081, OE9A058305, OE9A099609, OE9A109763, OE9A116262, OE9A121566